One subsystem of EMBL GEMs Flavobacterium enshiense DK69, a genome-scale metabolic model of Flavobacterium enshiense DK69: 3 reactions and 3 genes.
The model file names no subsystems; reactions are grouped by the subsystem or pathway that their identifiers have in BiGG, VMH, KEGG or MetaCyc, so a group may be only a fragment of its pathway.

1. ACP1 FMN, EC 3.1.3.2
   FMN + H2O -> Phosphate + Riboflavin  (cytosol)
   Genes: WP_023574650.1

2. GTP cyclohydrolase II
   GTP + 3 H2O -> Formate + 2 H+ + Diphosphate + 2 5 Diamino 6 hydroxy 4 5 phosphoribosylamino pyrimidine  (cytosol)
   Genes: WP_023572310.1

3. Diaminohydroxyphosphoribosylaminopyrimidine deaminase
   H+ + H2O + 2 5 Diamino 6 hydroxy 4 5 phosphoribosylamino pyrimidine -> 5-Amino-6-(5'-phosphoribosylamino)uracil + Ammonium  (cytosol)
   Genes: WP_023573667.1

Genes: WP_023574650.1, WP_023573667.1, WP_023572310.1

Subsystem: Riboflavin metabolism